Target: Agrn
Organism: Mus musculus (translated from human by orthology)
Evidence: text mining, prediction, high-throughput screens or automatic expansion of pathway diagrams; not curated as such by hand
Identifier: M0QWP1

Text-mined or predicted regulation:
1. Ctcf (Transcriptional repressor CTCF) regulates transcription of Agrn [PAZAR, DoRothEA confidence D; PMID 20219941, 21795385]
2. Hnf4a (Hepatocyte nuclear factor 4-alpha) regulates transcription of Agrn [PAZAR, DoRothEA confidence D; PMID 21646355]
3. Mitf (Microphthalmia-associated transcription factor) regulates transcription of Agrn [PAZAR, DoRothEA confidence D; PMID 21258399]
4. Transcription factors without a cited paper, each regulates transcription of Agrn: Bcl11a, Cebpd, Crem, Elf1, Hmgn3, Kdm5b, Klf13, Mbd2, Nfyb, Nr1h2, Nr2f1, Nrf1, Pax5, Prdm14, Rela, Snai2, Srebf2, Srf, Thap1, Tp63, Zeb1, Zkscan1, Znf740 [ReMap, DoRothEA confidence D]; E2f6, E2f7, Klf1, Klf9, Maz [HOCOMOCO, ReMap, DoRothEA confidence C]; Egr1 [PAZAR, ReMap, DoRothEA confidence B]; Esr1, Tfap2c, Vdr [PAZAR, DoRothEA confidence D]; Fos [HOCOMOCO, PAZAR, DoRothEA confidence C]; Klf5, Zbtb7a [JASPAR, ReMap, DoRothEA confidence C]; Myc [ENCODE-proximal]; Stat1 [ENCODE-proximal, ReMap, DoRothEA confidence D]; Tcf3 [ARACNe-GTEx, ReMap, DoRothEA confidence C]; Znf263 [HOCOMOCO, JASPAR, PAZAR, ReMap, DoRothEA confidence B]